L-phenylalanine biosynthesis in Paenibacillus dendritiformis C454

Class: Amino-acid biosynthesis. Proteins placed by automatic annotation (unreviewed entries).

Sub-pathway: phenylpyruvate from prephenate
Step 1 of 1: prephenate dehydratase (EC 4.2.1.51). Genes: pheA (PDENDC454_11035, H3SFA2)
  prephenate + H(+) = 3-phenylpyruvate + CO2 + H2O [RHEA:21648]
